EMBL GEMs Formosa agariphila KMM 3901 type strain KMM 3901: Glycine and Serine Metabolism
Organism: Formosa agariphila KMM 3901 type strain KMM 3901
9 reactions and 10 genes.
The model file names no subsystems; reactions are grouped by the subsystem or pathway that their identifiers have in BiGG, VMH, KEGG or MetaCyc, so a group may be only a fragment of its pathway.

reaction | equation | compartment | EC | gene rule | PMID
DSERDHr: D-serine dehydrogenase | Nicotinamide adenine dinucleotide phosphate + D-Serine <=> 2-Aminomalonate semialdehyde + H+ + Nicotinamide adenine dinucleotide phosphate - reduced | cytosol | - | WP_038532602.1 | -
LSERDHr: L-serine dehydrogenase | Nicotinamide adenine dinucleotide phosphate + L-Serine <=> 2-Aminomalonate semialdehyde + H+ + Nicotinamide adenine dinucleotide phosphate - reduced | cytosol | 1.1.1.276 | WP_038532602.1 | -
GLYCK2: Glycerate kinase | ATP + (R)-Glycerate => D-Glycerate 2-phosphate + ADP + H+ | cytosol | 2.7.1.31 | WP_038529469.1 | -
PGCD: Phosphoglycerate dehydrogenase | 3-Phospho-D-glycerate + Nicotinamide adenine dinucleotide => 3-Phosphohydroxypyruvate + H+ + Nicotinamide adenine dinucleotide - reduced | cytosol | 1.1.1.95 | WP_038526208.1 or WP_038526382.1 or WP_038533303.1 | -
PSERT: Phosphoserine transaminase | 3-Phosphohydroxypyruvate + L-Glutamate => 2-Oxoglutarate + O-Phospho-L-serine | cytosol | 2.6.1.52 | WP_038529133.1 | -
PSP_L: Phosphoserine phosphatase (L-serine) | H2O + O-Phospho-L-serine => Phosphate + L-Serine | cytosol | 3.1.3.3 | WP_038529571.1 | -
GHMT2r: Glycine hydroxymethyltransferase, reversible | L-Serine + 5,6,7,8-Tetrahydrofolate <=> Glycine + H2O + 5,10-Methylenetetrahydrofolate | cytosol | 2.1.2.1 | WP_038533459.1 | -
GLYAT: Glycine C-acetyltransferase | Acetyl-CoA + Glycine <=> L-2-Amino-3-oxobutanoate + Coenzyme A | cytosol | 2.3.1.37 | WP_038531413.1 | -
SERD_L: L-serine deaminase | L-Serine => Ammonium + Pyruvate | cytosol | 4.3.1.19 | WP_038530934.1 | -